AGORA2 Klebsiella sp 1 1 55: Folate metabolism
Organism: Klebsiella sp 1 1 55
28 reactions and 21 genes.
Reactions are grouped by the subsystem they have in other AGORA2 strains.

1. 4-amino-4-deoxychorismate synthase (ADCS), EC 2.6.1.85
   chorismate + L-glutamine => 4-amino-4-deoxychorismate + L-glutamate  (cytoplasm)
   Genes: 469608.3.346_22.peg or 469608.3.3857_21.peg
   MetaNetX MNXR30623

2. 4-aminobenzoate synthase (ADCL), EC 4.1.3.38
   4-amino-4-deoxychorismate => 4-Aminobenzoate + H+ + Pyruvate  (cytoplasm)
   Genes: 469608.3.2239.peg
   MetaNetX MNXR467

3. dihydropteroate synthase (DHPS), EC 2.5.1.15
   2-Amino-4-hydroxy-6-hydroxymethyl-7,8-dihydropteridine + 4-Aminobenzoate => Dihydropteroate + H2O  (cytoplasm)
   Genes: 469608.3.peg.2849
   MetaNetX MNXR1587

4. dihydrofolate synthase (DHFS), EC 6.3.2.12
   ATP + Dihydropteroate + L-glutamate => ADP + 7,8-Dihydrofolate + H+ + phosphate  (cytoplasm)
   Genes: 469608.3.951_11_19.peg
   MetaNetX MNXR32670

5. dihydrofolate reductase (DHFOR2), EC 1.5.1.3
   7,8-Dihydrofolate + NADP+ <=> Folate + NADPH  (cytoplasm)
   Genes: 469608.3.peg.1380 or 469608.3.peg.4428
   MetaNetX MNXR2269

6. Dihydrofolate Reductase (DHFR), EC 1.5.1.3
   7,8-Dihydrofolate + H+ + NADPH <=> NADP+ + 5,6,7,8-Tetrahydrofolate  (cytoplasm)
   Genes: 469608.3.4428_12.peg
   Rhea 15012; KEGG R00939; MetaNetX MNXR97401

7. Folylpolyglutamate Synthetase (FPGS), EC 6.3.2.17
   ATP + 4 L-glutamate + 5,6,7,8-Tetrahydrofolate => pentaglutamyl folate (THF) + ADP + 3 H2O + H+ + phosphate  (cytoplasm)
   Genes: 469608.3.peg.951

8. TetrahydrofolateL-glutamate gamma-ligase (ADP-forming) (FPGS_tm), EC 6.3.2.17
   ATP + L-glutamate + 5,6,7,8-Tetrahydrofolate => ADP + H+ + phosphate + Tetrahydrofolyl-[Glu](2)  (cytoplasm)
   Genes: 469608.3.951_11_19.peg
   MetaNetX MNXR82872

9. dihydropteroate synthase (DHPS2), EC 2.5.1.15
   4-Aminobenzoate + 6-hydroxymethyl-dihydropterin pyrophosphate => Dihydropteroate + Diphosphate  (cytoplasm)
   Genes: 469608.3.peg.2849

10. dihydropteroate synthase (FOLD3), EC 2.5.1.15
   2-Amino-4-hydroxy-6-hydroxymethyl-7,8-dihydropteridine diphosphate + 4-Aminobenzoate => Dihydropteroate + Diphosphate  (cytoplasm)
   Genes: 469608.3.2849.peg
   MetaNetX MNXR69004

11. Folylpolyglutamate Synthetase (10Fthf) (FPGS7), EC 6.3.2.17
   10-Formyltetrahydrofolate + ATP + 4 L-glutamate => 10-formyltetrahydrofolate-[Glu](5) + ADP + 3 H2O + H+ + phosphate  (cytoplasm)
   Genes: 469608.3.peg.951
   MetaNetX MNXR81305

12. alkaline phosphatase (Dihydroneopterin) (AKP1), EC 3.1.3.1
   7,8-dihydroneopterin 3-triphosphate(4-) + 3 H2O => Dihydroneopterin + 2 H+ + 3 phosphate  (cytoplasm)
   Genes: 469608.3.peg.2375
   MetaNetX MNXR603

13. dihydroneopterin aldolase (DHNPA), EC 4.1.2.25
   Dihydroneopterin => 2-Amino-4-hydroxy-6-hydroxymethyl-7,8-dihydropteridine + glycolaldehyde  (cytoplasm)
   Genes: 469608.3.3374_7.peg
   MetaNetX MNXR1567

14. 2-amino-4-hydroxy-6-hydroxymethyldihydropteridine diphosphokinase (HPPK), EC 2.7.6.3
   2-Amino-4-hydroxy-6-hydroxymethyl-7,8-dihydropteridine + ATP => 2-Amino-4-hydroxy-6-hydroxymethyl-7,8-dihydropteridine diphosphate + AMP + H+  (cytoplasm)
   Genes: 469608.3.4328.peg
   MetaNetX MNXR55638

15. dihydroneopterin aldolase (DHNPA2), EC 4.1.2.25
   Dihydroneopterin => 6-hydroxymethyl dihydropterin + glycolaldehyde  (cytoplasm)
   Genes: 469608.3.peg.3374

16. 6-hydroxymethyl-dihydropterin pyrophosphokinase (HPPK2), EC 2.7.6.3
   6-hydroxymethyl dihydropterin + ATP => 6-hydroxymethyl-dihydropterin pyrophosphate + AMP + H+  (cytoplasm)
   Genes: 469608.3.peg.4328

17. Meso-diaminopimelate D-dehydrogenase (DAPMDH), EC 1.4.1.16
   meso-2,6-Diaminoheptanedioate + H2O + NADP+ <=> H+ + L-2-Amino-6-oxopimelate + NADPH + Ammonium  (cytoplasm)
   Genes: 469608.3.3166.peg
   MetaNetX MNXR93769

18. Dihydroneopterin triphosphate pyrophosphatase (DNTPPA), EC 3.6.1.-
   7,8-dihydroneopterin 3-triphosphate(4-) + H2O => Dihydroneopterin monophosphate + H+ + Diphosphate  (cytoplasm)
   MetaNetX MNXR1717

19. Dihydroneopterin monophosphate dephosphorylase (DNMPPA), EC 3.6.1.-
   Dihydroneopterin monophosphate + H2O => Dihydroneopterin + phosphate  (cytoplasm)
   MetaNetX MNXR1716

20. 5-Formethyltetrahydrofolate Cyclo-Ligase (FTHFCL), EC 6.3.3.2
   5-formyltetrahydrofolate(2-) + ATP => ADP + 5,10-Methenyltetrahydrofolate + phosphate  (cytoplasm)
   Genes: 469608.3.peg.3275
   Rhea 10491; KEGG R02301; MetaNetX MNXR99668

21. Methenyltetrahydrofolate Cyclohydrolase (MTHFC), EC 3.5.4.9
   H2O + 5,10-Methenyltetrahydrofolate <=> 10-Formyltetrahydrofolate + H+  (cytoplasm)
   Genes: 469608.3.peg.2535
   Rhea 23703; KEGG R01655; MetaNetX MNXR101748

22. formyltetrahydrofolate deformylase (FTHFD), EC 3.5.1.10
   10-Formyltetrahydrofolate + H2O => Formate + H+ + 5,6,7,8-Tetrahydrofolate  (cytoplasm)
   Genes: 469608.3.peg.476
   MetaNetX MNXR2317

23. Methylenetetrahydrofolate Dehydrogenase (NADP) (MTHFD), EC 1.5.1.5
   5,10-Methylenetetrahydrofolate + NADP+ <=> 5,10-Methenyltetrahydrofolate + NADPH  (cytoplasm)
   Genes: 469608.3.peg.2535
   Rhea 22815; KEGG R01220; MetaNetX MNXR101749

24. methylenetetrahydrofolate reductase NADPH2 (METFR), EC 1.5.1.20
   5-Methyltetrahydrofolate + NADP+ <=> 2 H+ + 5,10-Methylenetetrahydrofolate + NADPH  (cytoplasm)
   Genes: 469608.3.peg.4873
   MetaNetX MNXR3645

25. GTP 7, 8-8, 9-Dihydrolase (r0120), EC 3.5.4.16
   GTP + H2O => Formamidopyrimidine nucleoside triphosphate  (cytoplasm)
   Genes: 469608.3.peg.1595
   MetaNetX MNXR2834

26. Formamidopyrimidine Nucleoside Triphosphate 7, 8-8, 9-Dihydrolase (r0775), EC 3.5.4.16
   Formamidopyrimidine nucleoside triphosphate + H2O => 2,5-Diaminopyrimidine nucleoside triphosphate + Formate + H+  (cytoplasm)
   Genes: 469608.3.peg.1595
   MetaNetX MNXR85297

27. GTP 7, 8-8, 9-Dihydrolase (r0777), EC 3.5.4.16
   2,5-Diaminopyrimidine nucleoside triphosphate => 2,5-Diamino-6-(5-triphosphoryl-3,4-trihydroxy-2-oxopentyl)- amino-4-oxopyrimidine  (cytoplasm)
   Genes: 469608.3.peg.1595
   MetaNetX MNXR74388

28. 2-Amino-4-Hydroxy-6- (Erythro-1, 2, 3-Trihydroxypropyl) Dihydropteridine Triphosphate 7, 8-8, 9-Dihydrolase (r0708), EC 3.5.4.16
   7,8-dihydroneopterin 3-triphosphate(4-) + H2O => 2,5-Diamino-6-(5-triphosphoryl-3,4-trihydroxy-2-oxopentyl)- amino-4-oxopyrimidine  (cytoplasm)
   Genes: 469608.3.peg.1595
   MetaNetX MNXR74304